Organism: Candidatus Methanospirare jalkutatii, genome GCA_025962715.1 (Euryarchaeota); 1 of 11 orthologous groups of one pathway present.

- SsnA, Cytosine deaminase (COG0402; EC 3.5.4.1): N2V74_01205 (UYZ40343.1, 448 aa), N2V74_01515 (UYZ40404.1, 371 aa), N2V74_04345 (UYZ39440.1, 371 aa), N2V74_04655 (UYZ39500.1, 448 aa)
Not found in this genome: Cdd (COG0295), Upp (COG0035), PyrR (COG2065), Udk (COG0572), DeoA (COG0213), NrdB (COG0208), NrdA (COG0209), Tdk (COG1435), Udp (COG2820), URH1 (COG1957)

Pathway or system: Pyrimidine salvage.
